Chorismate biosynthesis in Thermoanaerobacter kivui

Class: Metabolic intermediate biosynthesis. Proteins placed by automatic annotation (unreviewed entries).

Sub-pathway: chorismate from D-erythrose 4-phosphate and phosphoenolpyruvate
Step 2 of 7: 3-dehydroquinate synthase (EC 4.2.3.4). Genes: aroB1 (TKV_c10840, A0A097AR36)
  7-phospho-2-dehydro-3-deoxy-D-arabino-heptonate = 3-dehydroquinate + phosphate [RHEA:21968]
Step 3 of 7: 3-dehydroquinate dehydratase (EC 4.2.1.10). Genes: aroQ (TKV_c11930, A0A097ARC7)
  3-dehydroquinate = 3-dehydroshikimate + H2O [RHEA:21096]
Step 4 of 7: shikimate dehydrogenase (NADP(+)) (EC 1.1.1.25); quinate/shikimate dehydrogenase [NAD(P)(+)] (EC 1.1.1.282); quinate/shikimate dehydrogenase (NAD(+)) (EC 1.1.1.24). Genes: aroE (TKV_c11750, A0A097AR92)
  shikimate + NADP(+) = 3-dehydroshikimate + NADPH + H(+) [RHEA:17737]
  L-quinate + NAD(+) = 3-dehydroquinate + NADH + H(+) [RHEA:22364]
  shikimate + NAD(+) = 3-dehydroshikimate + NADH + H(+) [RHEA:17741]
Step 5 of 7: shikimate kinase (EC 2.7.1.71). Genes: aroK (TKV_c11890, A0A097ARB9)
  shikimate + ATP = 3-phosphoshikimate + ADP + H(+) [RHEA:13121]
Step 6 of 7: 3-phosphoshikimate 1-carboxyvinyltransferase (EC 2.5.1.19). Genes: aroA (TKV_c10880, A0A097AR21)
  3-phosphoshikimate + phosphoenolpyruvate = 5-O-(1-carboxyvinyl)-3-phosphoshikimate + phosphate [RHEA:21256]
Step 7 of 7: chorismate synthase (EC 4.2.3.5). Genes: aroC (TKV_c15900, A0A097ASG8)
  5-O-(1-carboxyvinyl)-3-phosphoshikimate = chorismate + phosphate [RHEA:21020]
